EMBL GEMs Chlorobaculum parvum NCIB 8327: Vitamins and Cofactor Biosynthesis
Organism: Chlorobaculum parvum NCIB 8327
6 reactions and 4 genes.
The model file names no subsystems; reactions are grouped by the subsystem or pathway that their identifiers have in BiGG, VMH, KEGG or MetaCyc, so a group may be only a fragment of its pathway.

1. Acyl Carrier Protein Synthase (ACPS), EC 3.6.1.-
   CoA + H2O => 2 H+ + Pantetheine 4'-phosphate + Adenosine 3',5'-bisphosphate  (cytosol)
   Genes: WP_012501537.1

2. Oxygen Independent coproporphyrinogen-III oxidase (CPPPGOAN2)
   2 S-Adenosyl-L-methionine + Coproporphyrinogen III + 2 NADPH + 2 Ferredoxin (oxidized form 4:2) => 2 CO2 + 2 5'-Deoxyadenosine + 2 H+ + 2 L-Methionine + 2 NADP+ + Protoporphyrinogen IX + 2 Ferredoxin (reduced form 4:2)  (cytosol)
   Genes: WP_012501490.1

3. Hydroxymethylpyrimidine kinase (CTP) (HMPK2)
   4-Amino-5-hydroxymethyl-2-methylpyrimidine + CTP => 4-Amino-2-methyl-5-phosphomethylpyrimidine + CDP + H+  (cytosol)
   Genes: WP_012502359.1

4. Hydroxymethylpyrimidine kinase (UTP) (HMPK3)
   4-Amino-5-hydroxymethyl-2-methylpyrimidine + UTP => 4-Amino-2-methyl-5-phosphomethylpyrimidine + H+ + UDP  (cytosol)
   Genes: WP_012502359.1

5. Hydroxymethylpyrimidine kinase (GTP) (HMPK4)
   4-Amino-5-hydroxymethyl-2-methylpyrimidine + GTP => 4-Amino-2-methyl-5-phosphomethylpyrimidine + GDP + H+  (cytosol)
   Genes: WP_012502359.1

6. Phosphopantothenate-cysteine ligase (PPNCL), EC 6.3.2.5
   D-4'-Phosphopantothenate + CTP + L-Cysteine => N-((R)-4-Phosphopantothenoyl)-L-cysteine + CDP + H+ + Phosphate  (cytosol)
   Genes: WP_012503052.1